Organism: Kitasatospora xanthocidica. Proteins placed by automatic annotation (unreviewed entries).

Member: glycerol-3-phosphate dehydrogenase [NAD(P)(+)] (EC 1.1.1.94); glycerol-3-phosphate dehydrogenase (NAD(+)) (EC 1.1.1.8). Genes: gpsA (DR950_30430, A0A373A1F1)
  sn-glycerol 3-phosphate + NAD(+) = dihydroxyacetone phosphate + NADH + H(+) [RHEA:11092]
  sn-glycerol 3-phosphate + NADP(+) = dihydroxyacetone phosphate + NADPH + H(+) [RHEA:11096]

Pathway: glycerophospholipid metabolism (membrane lipid metabolism) in Kitasatospora xanthocidica.
